MapMan bin: Vesicle trafficking > post-Golgi trafficking > coat protein recruiting > ARF-GTPase guanyl-nucleotide exchange > ARF-GEF factor (GBF)
Species: Aegilops tauschii
Database: MapMan bin assignment (PLAZA 5.0)
Identifier: 22.3.2.2.1
Parent bin: Vesicle trafficking > post-Golgi trafficking > coat protein recruiting > ARF-GTPase guanyl-nucleotide exchange

Genes assigned to this bin (3):
- AET3Gv20601100
- AET4Gv20028700
- AET5Gv20839400
